Organism: Rattus norvegicus (translated from human by orthology)
Evidence: text mining, prediction, high-throughput screens or automatic expansion of pathway diagrams; not curated as such by hand

Text-mined or predicted regulation:
Phosphorylation at Ser922 by Prkca [KEA; PMID 17570479]
Phosphorylation at Thr1075 by Cdk2 [KEA; PMID 17570479]; A6JJR8 [KEA; PMID 17570479]
Phosphorylation at Ser1546 by Akt1 [KEA; PMID 17570479]; Prkca [KEA; PMID 17570479]; Rps6ka3 [KEA; PMID 17570479]
Phosphorylation at Ser1563 by Rps6ka3 [KEA; PMID 17570479]

Target: Lmo7
Identifier: Q6JBI7